# Fatty acid biosynthesis - Rhodococcoides fascians D188
KEGG pathway rfa00061
Organism: Rhodococcoides fascians D188 (Prokaryotes > Bacteria > Actinomycetota > Rhodococcoides)
The steps and any description are KEGG's general ones. This genome's genes are matched to them by orthology.
Class: Metabolism > Lipid metabolism

[Fatty acid biosynthesis, elongation (module M00083, complete in this genome)]
1) Acetyl-[acyl-carrier protein] + Malonyl-[acyl-carrier protein] => Acetoacetyl-[acp]. Acetyl-[acyl-carrier protein] + Malonyl-[acyl-carrier protein] <=> Acetoacetyl-[acp] + CO2 + Acyl-carrier protein (R04355, EC 2.3.1.179, 2.3.1.-). Catalysed by 3-oxoacyl-[acyl-carrier-protein] synthase II: fabF_1 (A3L23_00416); fatty acid synthase, bacteria type: fabF_2 (A3L23_03591).
2) Acetoacetyl-[acp] <=> (3R)-3-Hydroxybutanoyl-[acyl-carrier protein]. (3R)-3-Hydroxybutanoyl-[acyl-carrier protein] + NADP+ <=> Acetoacetyl-[acp] + NADPH + H+ (R04533, EC 1.1.1.100, 2.3.1.-). Catalysed by 3-oxoacyl-[acyl-carrier protein] reductase: fabG_4 (A3L23_00443), fabG_8 (A3L23_01385), novJ (A3L23_01487), ped (A3L23_01608), budC_3 (A3L23_04593); fatty acid synthase, bacteria type: fabF_2.
3) (3R)-3-Hydroxybutanoyl-[acyl-carrier protein] <=> But-2-enoyl-[acyl-carrier protein]. (3R)-3-Hydroxybutanoyl-[acyl-carrier protein] <=> But-2-enoyl-[acyl-carrier protein] + H2O (R04428, EC 2.3.1.-). Catalysed by fatty acid synthase, bacteria type: fabF_2.
4) But-2-enoyl-[acyl-carrier protein] <=> Butyryl-[acp]. Butyryl-[acp] + NAD+ <=> But-2-enoyl-[acyl-carrier protein] + NADH + H+ (R04429, EC 2.3.1.-). Catalysed by fatty acid synthase, bacteria type: fabF_2.
5) Butyryl-[acp] + Malonyl-[acyl-carrier protein] => 3-Oxohexanoyl-[acp]. Butyryl-[acp] + Malonyl-[acyl-carrier protein] <=> 3-Oxohexanoyl-[acp] + CO2 + Acyl-carrier protein (R04952, EC 2.3.1.179, 2.3.1.-). Catalysed by 3-oxoacyl-[acyl-carrier-protein] synthase II: fabF_1; fatty acid synthase, bacteria type: fabF_2.
6) 3-Oxohexanoyl-[acp] <=> (3R)-3-Hydroxyhexanoyl-[acyl-carrier protein]. (3R)-3-Hydroxyhexanoyl-[acyl-carrier protein] + NADP+ <=> 3-Oxohexanoyl-[acp] + NADPH + H+ (R04953, EC 1.1.1.100, 2.3.1.-). Catalysed by 3-oxoacyl-[acyl-carrier protein] reductase: fabG_4, fabG_8, novJ, ped, budC_3; fatty acid synthase, bacteria type: fabF_2.
7) (3R)-3-Hydroxyhexanoyl-[acyl-carrier protein] <=> trans-Hex-2-enoyl-[acp]. (3R)-3-Hydroxyhexanoyl-[acyl-carrier protein] <=> trans-Hex-2-enoyl-[acp] + H2O (R04954, EC 2.3.1.-). Catalysed by fatty acid synthase, bacteria type: fabF_2.
8) trans-Hex-2-enoyl-[acp] <=> Hexanoyl-[acp]. Hexanoyl-[acp] + NAD+ <=> trans-Hex-2-enoyl-[acp] + NADH + H+ (R04955, EC 2.3.1.-). Catalysed by fatty acid synthase, bacteria type: fabF_2.
9) Hexanoyl-[acp] + Malonyl-[acyl-carrier protein] => 3-Oxooctanoyl-[acp]. Hexanoyl-[acp] + Malonyl-[acyl-carrier protein] <=> 3-Oxooctanoyl-[acp] + CO2 + Acyl-carrier protein (R04957, EC 2.3.1.179, 2.3.1.-). Catalysed by 3-oxoacyl-[acyl-carrier-protein] synthase II: fabF_1; fatty acid synthase, bacteria type: fabF_2.
10) 3-Oxooctanoyl-[acp] <=> (3R)-3-Hydroxyoctanoyl-[acyl-carrier protein]. (3R)-3-Hydroxyoctanoyl-[acyl-carrier protein] + NADP+ <=> 3-Oxooctanoyl-[acp] + NADPH + H+ (R04536, EC 1.1.1.100, 2.3.1.-). Catalysed by 3-oxoacyl-[acyl-carrier protein] reductase: fabG_4, fabG_8, novJ, ped, budC_3; fatty acid synthase, bacteria type: fabF_2.
11) (3R)-3-Hydroxyoctanoyl-[acyl-carrier protein] <=> trans-Oct-2-enoyl-[acp]. (3R)-3-Hydroxyoctanoyl-[acyl-carrier protein] <=> trans-Oct-2-enoyl-[acp] + H2O (R04537, EC 2.3.1.-). Catalysed by fatty acid synthase, bacteria type: fabF_2.
12) trans-Oct-2-enoyl-[acp] <=> Octanoyl-[acp]. Octanoyl-[acp] + NAD+ <=> trans-Oct-2-enoyl-[acp] + NADH + H+ (R04958, EC 2.3.1.-). Catalysed by fatty acid synthase, bacteria type: fabF_2.
13) Octanoyl-[acp] + Malonyl-[acyl-carrier protein] => 3-Oxodecanoyl-[acp]. Octanoyl-[acp] + Malonyl-[acyl-carrier protein] <=> 3-Oxodecanoyl-[acp] + CO2 + Acyl-carrier protein (R04960, EC 2.3.1.179, 2.3.1.-). Catalysed by 3-oxoacyl-[acyl-carrier-protein] synthase II: fabF_1; fatty acid synthase, bacteria type: fabF_2.
14) 3-Oxodecanoyl-[acp] <=> (3R)-3-Hydroxydecanoyl-[acyl-carrier protein]. (3R)-3-Hydroxydecanoyl-[acyl-carrier protein] + NADP+ <=> 3-Oxodecanoyl-[acp] + NADPH (R04534, EC 1.1.1.100, 2.3.1.-). Catalysed by 3-oxoacyl-[acyl-carrier protein] reductase: fabG_4, fabG_8, novJ, ped, budC_3; fatty acid synthase, bacteria type: fabF_2.
15) (3R)-3-Hydroxydecanoyl-[acyl-carrier protein] <=> trans-Dec-2-enoyl-[acp]. (3R)-3-Hydroxydecanoyl-[acyl-carrier protein] <=> trans-Dec-2-enoyl-[acp] + H2O (R04535, EC 2.3.1.-). Catalysed by fatty acid synthase, bacteria type: fabF_2.
16) trans-Dec-2-enoyl-[acp] <=> Decanoyl-[acp]. Decanoyl-[acp] + NAD+ <=> trans-Dec-2-enoyl-[acp] + NADH + H+ (R04961, EC 2.3.1.-). Catalysed by fatty acid synthase, bacteria type: fabF_2.
17) Decanoyl-[acp] + Malonyl-[acyl-carrier protein] => 3-Oxododecanoyl-[acp]. Decanoyl-[acp] + Malonyl-[acyl-carrier protein] <=> 3-Oxododecanoyl-[acp] + CO2 + Acyl-carrier protein (R04963, EC 2.3.1.179, 2.3.1.-). Catalysed by 3-oxoacyl-[acyl-carrier-protein] synthase II: fabF_1; fatty acid synthase, bacteria type: fabF_2.
18) 3-Oxododecanoyl-[acp] <=> (3R)-3-Hydroxydodecanoyl-[acyl-carrier protein]. (3R)-3-Hydroxydodecanoyl-[acyl-carrier protein] + NADP+ <=> 3-Oxododecanoyl-[acp] + NADPH + H+ (R04964, EC 1.1.1.100, 2.3.1.-). Catalysed by 3-oxoacyl-[acyl-carrier protein] reductase: fabG_4, fabG_8, novJ, ped, budC_3; fatty acid synthase, bacteria type: fabF_2.
19) (3R)-3-Hydroxydodecanoyl-[acyl-carrier protein] <=> trans-Dodec-2-enoyl-[acp]. (3R)-3-Hydroxydodecanoyl-[acyl-carrier protein] <=> trans-Dodec-2-enoyl-[acp] + H2O (R04965, EC 2.3.1.-). Catalysed by fatty acid synthase, bacteria type: fabF_2.
20) trans-Dodec-2-enoyl-[acp] <=> Dodecanoyl-[acyl-carrier protein]. Dodecanoyl-[acyl-carrier protein] + NAD+ <=> trans-Dodec-2-enoyl-[acp] + NADH + H+ (R04724, EC 2.3.1.-). Catalysed by fatty acid synthase, bacteria type: fabF_2.
21) Dodecanoyl-[acyl-carrier protein] + Malonyl-[acyl-carrier protein] => 3-Oxotetradecanoyl-[acp]. Dodecanoyl-[acyl-carrier protein] + Malonyl-[acyl-carrier protein] <=> 3-Oxotetradecanoyl-[acp] + CO2 + Acyl-carrier protein (R04726, EC 2.3.1.179, 2.3.1.-). Catalysed by 3-oxoacyl-[acyl-carrier-protein] synthase II: fabF_1; fatty acid synthase, bacteria type: fabF_2.
22) 3-Oxotetradecanoyl-[acp] <=> (3R)-3-Hydroxytetradecanoyl-[acyl-carrier protein]. (3R)-3-Hydroxytetradecanoyl-[acyl-carrier protein] + NADP+ <=> 3-Oxotetradecanoyl-[acp] + NADPH + H+ (R04566, EC 1.1.1.100, 2.3.1.-). Catalysed by 3-oxoacyl-[acyl-carrier protein] reductase: fabG_4, fabG_8, novJ, ped, budC_3; fatty acid synthase, bacteria type: fabF_2.
23) (3R)-3-Hydroxytetradecanoyl-[acyl-carrier protein] <=> trans-Tetradec-2-enoyl-[acp]. (3R)-3-Hydroxytetradecanoyl-[acyl-carrier protein] <=> trans-Tetradec-2-enoyl-[acp] + H2O (R04568, EC 2.3.1.-). Catalysed by fatty acid synthase, bacteria type: fabF_2.
24) trans-Tetradec-2-enoyl-[acp] <=> Tetradecanoyl-[acp]. Tetradecanoyl-[acp] + NAD+ <=> trans-Tetradec-2-enoyl-[acp] + NADH + H+ (R04966, EC 2.3.1.-). Catalysed by fatty acid synthase, bacteria type: fabF_2.
25) Tetradecanoyl-[acp] + Malonyl-[acyl-carrier protein] => 3-Oxohexadecanoyl-[acp]. Tetradecanoyl-[acp] + Malonyl-[acyl-carrier protein] <=> 3-Oxohexadecanoyl-[acp] + CO2 + Acyl-carrier protein (R04968, EC 2.3.1.179, 2.3.1.-). Catalysed by 3-oxoacyl-[acyl-carrier-protein] synthase II: fabF_1; fatty acid synthase, bacteria type: fabF_2.
26) 3-Oxohexadecanoyl-[acp] <=> (3R)-3-Hydroxypalmitoyl-[acyl-carrier protein]. (3R)-3-Hydroxypalmitoyl-[acyl-carrier protein] + NADP+ <=> 3-Oxohexadecanoyl-[acp] + NADPH + H+ (R04543, EC 1.1.1.100, 2.3.1.-). Catalysed by 3-oxoacyl-[acyl-carrier protein] reductase: fabG_4, fabG_8, novJ, ped, budC_3; fatty acid synthase, bacteria type: fabF_2.
27) (3R)-3-Hydroxypalmitoyl-[acyl-carrier protein] <=> trans-Hexadec-2-enoyl-[acp]. (3R)-3-Hydroxypalmitoyl-[acyl-carrier protein] <=> trans-Hexadec-2-enoyl-[acp] + H2O (R04544, EC 2.3.1.-). Catalysed by fatty acid synthase, bacteria type: fabF_2.
28) trans-Hexadec-2-enoyl-[acp] <=> Hexadecanoyl-[acp]. Hexadecanoyl-[acp] + NAD+ <=> trans-Hexadec-2-enoyl-[acp] + NADH + H+ (R04969, EC 2.3.1.-). Catalysed by fatty acid synthase, bacteria type: fabF_2.

[Fatty acid biosynthesis, initiation (module M00082, complete in this genome)]
1) Acetyl-CoA <=> Malonyl-CoA. ATP + Acetyl-CoA + HCO3- <=> ADP + Orthophosphate + Malonyl-CoA (R00742, EC 6.4.1.2). Catalysed by acetyl-CoA carboxylase biotin carboxyl carrier protein: A3L23_00018; acetyl-CoA/propionyl-CoA/long-chain acyl-CoA carboxylase, biotin carboxylase, biotin carboxyl carrier protein: accC_1 (A3L23_00076), accC_2 (A3L23_00378); acetyl-CoA/propionyl-CoA carboxylase carboxyl transferase subunit: accD6 (A3L23_03832).
2) Malonyl-CoA => Malonyl-[acyl-carrier protein]. Malonyl-CoA + Acyl-carrier protein <=> CoA + Malonyl-[acyl-carrier protein] (R01626, EC 2.3.1.39, 2.3.1.-). Catalysed by [acyl-carrier-protein] S-malonyltransferase: fabD (A3L23_03835); fatty acid synthase, bacteria type: fabF_2.
3) From the substrate of step 1: Acetyl-CoA => Acetyl-[acyl-carrier protein]. Acetyl-CoA + Acyl-carrier protein <=> CoA + Acetyl-[acyl-carrier protein] (R01624, EC 2.3.1.-). Catalysed by fatty acid synthase, bacteria type: fabF_2.
4) Acetyl-[acyl-carrier protein] + Malonyl-[acyl-carrier protein] => Acetoacetyl-[acp]. Reaction R04355 (fabF_1, fabF_2), as in step 1 of module M00083.

[Further reactions]
Hexadecanoic acid => Palmitoyl-CoA. ATP + Hexadecanoic acid + CoA <=> AMP + Palmitoyl-CoA + Diphosphate (R01280, EC 6.2.1.3). Catalysed by long-chain-fatty-acid---CoA ligase: lcfB_1 (A3L23_00410), lcfB_3 (A3L23_02124), A3L23_03167, A3L23_03918.
Acyl-[acyl-carrier protein] + Malonyl-[acyl-carrier protein] => 3-Oxoacyl-[acyl-carrier protein]. Acyl-[acyl-carrier protein] + Malonyl-[acyl-carrier protein] <=> 3-Oxoacyl-[acyl-carrier protein] + CO2 + Acyl-carrier protein (R02768, EC 2.3.1.179). Catalysed by 3-oxoacyl-[acyl-carrier-protein] synthase II: fabF_1.
3-Oxoacyl-[acyl-carrier protein] <=> (3R)-3-Hydroxyacyl-[acyl-carrier protein]. (3R)-3-Hydroxyacyl-[acyl-carrier protein] + NADP+ <=> 3-Oxoacyl-[acyl-carrier protein] + NADPH + H+ (R02767, EC 1.1.1.100). Catalysed by 3-oxoacyl-[acyl-carrier protein] reductase: fabG_4, fabG_8, novJ, ped, budC_3.
Hexadecanoyl-[acp] + Malonyl-[acyl-carrier protein] => 3-Oxostearoyl-[acp]. Hexadecanoyl-[acp] + Malonyl-[acyl-carrier protein] <=> 3-Oxostearoyl-[acp] + Acyl-carrier protein + CO2 (R07762, EC 2.3.1.179, 2.3.1.-). Catalysed by 3-oxoacyl-[acyl-carrier-protein] synthase II: fabF_1; fatty acid synthase, bacteria type: fabF_2.
3-Oxostearoyl-[acp] <=> (3R)-3-Hydroxyoctadecanoyl-[acyl-carrier protein]. 3-Oxostearoyl-[acp] + NADPH + H+ <=> (3R)-3-Hydroxyoctadecanoyl-[acyl-carrier protein] + NADP+ (R07763, EC 1.1.1.100, 2.3.1.-). Catalysed by 3-oxoacyl-[acyl-carrier protein] reductase: fabG_4, fabG_8, novJ, ped, budC_3; fatty acid synthase, bacteria type: fabF_2.
(3R)-3-Hydroxyoctadecanoyl-[acyl-carrier protein] <=> (2E)-Octadecenoyl-[acp]. (3R)-3-Hydroxyoctadecanoyl-[acyl-carrier protein] <=> (2E)-Octadecenoyl-[acp] + H2O (R07764, EC 2.3.1.-). Catalysed by fatty acid synthase, bacteria type: fabF_2.
(2E)-Octadecenoyl-[acp] <=> Octadecanoyl-[acyl-carrier protein]. (2E)-Octadecenoyl-[acp] + NADH + H+ <=> Octadecanoyl-[acyl-carrier protein] + NAD+ (R07765, EC 2.3.1.-). Catalysed by fatty acid synthase, bacteria type: fabF_2.
Octadecanoyl-[acyl-carrier protein] => Oleoyl-[acyl-carrier protein]. Octadecanoyl-[acyl-carrier protein] + 2 Reduced ferredoxin + Oxygen + 2 H+ <=> Oleoyl-[acyl-carrier protein] + 2 Oxidized ferredoxin + 2 H2O (R03370, EC 1.14.19.2). Catalysed by acyl-[acyl-carrier protein] desaturase: desA1_1 (A3L23_00640), desA1_2 (A3L23_00758), desA1_3 (A3L23_01498), desA1_4 (A3L23_01832), desA1_5 (A3L23_03015).
Hexadecanoyl-[acp] => Hexadecenoyl-[acyl-carrier protein]. Hexadecanoyl-[acp] + 2 Reduced ferredoxin + Oxygen + 2 H+ <=> Hexadecenoyl-[acyl-carrier protein] + 2 Oxidized ferredoxin + 2 H2O (R08161, EC 1.14.19.2). Catalysed by acyl-[acyl-carrier protein] desaturase: desA1_1, desA1_2, desA1_3, desA1_4, desA1_5.
Hexadecanoyl-[acp] => Palmitoyl-CoA. Hexadecanoyl-[acp] + CoA <=> Palmitoyl-CoA + Acyl-carrier protein (R10700, EC 2.3.1.-). Catalysed by fatty acid synthase, bacteria type: fabF_2.
Long-chain fatty acid => Long-chain acyl-CoA. ATP + Long-chain fatty acid + CoA <=> AMP + Diphosphate + Long-chain acyl-CoA (R00390, EC 6.2.1.3). Catalysed by long-chain-fatty-acid---CoA ligase: lcfB_1, lcfB_3, A3L23_03167, A3L23_03918.
Malonyl-CoA + Acetyl-CoA => Long-chain acyl-CoA. Acetyl-CoA + n Malonyl-CoA + n NADPH + n NADH + 2n H+ <=> Long-chain acyl-CoA + n CoA + n CO2 + n NADP+ + n NAD+ + n H2O (R12328, EC 2.3.1.-). Catalysed by fatty acid synthase, bacteria type: fabF_2.

[Other genes on the map]
acpM (A3L23_03834): Meromycolate extension acyl carrier protein [K02078]

[Compounds on the reference map, across all species]
Acetyl-CoA; Malonyl-CoA; Palmitoyl-CoA; Acyl-[acyl-carrier protein]; Acyl-carrier protein; Hexadecanoic acid; Malonate; Long-chain fatty acid; 3-Oxoacyl-[acyl-carrier protein]; trans-2,3-Dehydroacyl-[acyl-carrier protein]; (9Z)-Octadecenoic acid; Oleoyl-[acyl-carrier protein]; Malonyl-[acyl-carrier protein]; (3R)-3-Hydroxyacyl-[acyl-carrier protein]; Octadecanoic acid; Decanoic acid; Dodecanoic acid; Long-chain acyl-CoA; Acetyl-[acyl-carrier protein]; Octadecanoyl-[acyl-carrier protein]; cis-Dec-3-enoyl-[acp]; But-2-enoyl-[acyl-carrier protein]; (3R)-3-Hydroxybutanoyl-[acyl-carrier protein]; (3R)-3-Hydroxydecanoyl-[acyl-carrier protein]; (3R)-3-Hydroxyoctanoyl-[acyl-carrier protein]; (3R)-3-Hydroxypalmitoyl-[acyl-carrier protein]; (3R)-3-Hydroxytetradecanoyl-[acyl-carrier protein]; Dodecanoyl-[acyl-carrier protein]; Acetoacetyl-[acp]; Butyryl-[acp]; 3-Oxohexanoyl-[acp]; (3R)-3-Hydroxyhexanoyl-[acyl-carrier protein]; trans-Hex-2-enoyl-[acp]; Hexanoyl-[acp]; 3-Oxooctanoyl-[acp]; trans-Oct-2-enoyl-[acp]; Octanoyl-[acp]; 3-Oxodecanoyl-[acp]; trans-Dec-2-enoyl-[acp]; Decanoyl-[acp]; 3-Oxododecanoyl-[acp]; (3R)-3-Hydroxydodecanoyl-[acyl-carrier protein]; trans-Dodec-2-enoyl-[acp]; 3-Oxotetradecanoyl-[acp]; trans-Tetradec-2-enoyl-[acp]; Tetradecanoyl-[acp]; 3-Oxohexadecanoyl-[acp]; trans-Hexadec-2-enoyl-[acp]; Hexadecanoyl-[acp]; Octanoic acid; Tetradecanoic acid; (9Z)-Hexadecenoic acid; 3-Oxostearoyl-[acp]; (3R)-3-Hydroxyoctadecanoyl-[acyl-carrier protein]; (2E)-Octadecenoyl-[acp]; Hexadecenoyl-[acyl-carrier protein]; Long-chain acyl-[acyl-carrier protein]; n-7 Unsaturated acyl-[acyl-carrier protein]

[Modules complete in this genome]
beta-Oxidation, acyl-CoA synthesis (M00086)
Fatty acid biosynthesis, initiation (M00082)
Fatty acid biosynthesis, elongation (M00083)

[Related pathways]
Citrate cycle (TCA cycle); Fatty acid elongation; Fatty acid degradation; beta-Alanine metabolism; Glycerolipid metabolism; Glycerophospholipid metabolism; Pyruvate metabolism; Lipoic acid metabolism
